# Homologous recombination - Gemmatirosa kalamazoonensis
KEGG pathway gba03440
Organism: Gemmatirosa kalamazoonensis (Prokaryotes > Bacteria > Gemmatimonadota > Gemmatirosa)
Genes are placed on KEGG's reference pathway by orthology. The organism may not use every step.
Class: Genetic Information Processing > Replication and repair

Homologous recombination (HR) is essential for the accurate repair of DNA double-strand breaks (DSBs), potentially lethal lesions. HR takes place in the late S-G2 phase of the cell cycle and involves the generation of a single-stranded region of DNA, followed by strand invasion, formation of a Holliday junction, DNA synthesis using the intact strand as a template, branch migration and resolution. It is investigated that RecA/Rad51 family proteins play a central role. The breast cancer susceptibility protein Brca2 and the RecQ helicase BLM (Bloom syndrome mutated) are tumor suppressors that maintain genome integrity, at least in part, through HR.

Genes
* J421_3460: single-stranded-DNA-specific exonuclease RecJ [K07462; EC 3.1.-.-]
* J421_3557: single-strand binding protein [K03111]
* J421_2731: DNA replication and repair protein recF [K03629]
* J421_3135: DNA repair protein recO [K03584]
* J421_2883: Recombination protein recR [K06187]
* J421_3527: Protein recA [K03553]
* J421_5006: RecA domain protein [K03553]
* J421_2579: Holliday junction ATP-dependent DNA helicase ruvA [K03550]
* J421_2575: Holliday junction ATP-dependent DNA helicase ruvB [K03551; EC 5.6.2.4]
* J421_2580: Crossover junction endodeoxyribonuclease ruvC [K01159; EC 3.1.21.10]
* J421_3084: ATP-dependent DNA helicase RecG [K03655; EC 5.6.2.4]
* J421_2656: DNA polymerase III, alpha subunit [K02337; EC 2.7.7.7]
* J421_1072: DNA polymerase III, beta subunit [K02338; EC 2.7.7.7]
* J421_2881: DNA polymerase III, subunits gamma and tau [K02343; EC 2.7.7.7]
* J421_0905: DNA polymerase III, delta subunit [K02340; EC 2.7.7.7]
* J421_3797: DNA polymerase III delta' subunit [K02341; EC 2.7.7.7]
* J421_3450: DNA polymerase III, epsilon subunit [K02342; EC 2.7.7.7]
* J421_2825: primosomal protein N [K04066; EC 5.6.2.4]
